Pathway: Efferocytosis - Eleftheria terrae
KEGG pathway etb04148
Organism: Eleftheria terrae (Prokaryotes > Bacteria > Betaproteobacteria > Eleftheria)
Derived from the reference map by orthology, which does not show that the pathway is active here.
Class: Cellular Processes > Transport and catabolism

Genes
rocF (N7L95_20720): arginase [K01476; EC 3.5.3.1]
petA (N7L95_10445): ubiquinol-cytochrome c reductase iron-sulfur subunit [K00411; EC 7.1.1.8]
